N-acetylmuramate degradation in Sphingobacterium paludis

Class: Amino-sugar metabolism. Proteins placed by automatic annotation (unreviewed entries).

Member: N-acetylmuramic acid 6-phosphate etherase (EC 4.2.1.126). Genes: murQ (B0I21_11222, A0A4V6PZW0)
  N-acetyl-D-muramate 6-phosphate + H2O = N-acetyl-D-glucosamine 6-phosphate + (R)-lactate [RHEA:26410]
